Organism: Populus trichocarpa
Source: PlantRegMap
Method: promoter scan with the factor's binding motif, no further support

Genes with the motif in their promoter (1131):
Potri.001G004600, Potri.001G006400, Potri.001G008600, Potri.001G025000, Potri.001G030800, Potri.001G031100, Potri.001G047200, Potri.001G051700, Potri.001G058500, Potri.001G062000, Potri.001G065500, Potri.001G066800, Potri.001G070600, Potri.001G077700, Potri.001G079600, Potri.001G086100, Potri.001G092100, Potri.001G094700, Potri.001G101500, Potri.001G104000, Potri.001G105200, Potri.001G111900, Potri.001G114000, Potri.001G115100, Potri.001G123000,
Potri.001G123500, Potri.001G124600, Potri.001G124700, Potri.001G136100, Potri.001G137200, Potri.001G138400, Potri.001G138600, Potri.001G140500, Potri.001G144700, Potri.001G155200, Potri.001G156000, Potri.001G167900, Potri.001G168900, Potri.001G169800, Potri.001G170600, Potri.001G172400, Potri.001G176300, Potri.001G181500, Potri.001G183000, Potri.001G190200, Potri.001G197000, Potri.001G200400, Potri.001G201200, Potri.001G204300, Potri.001G209700,
Potri.001G211200, Potri.001G211500, Potri.001G221400, Potri.001G227900, Potri.001G235300, Potri.001G240200, Potri.001G243100, Potri.001G245100, Potri.001G251600, Potri.001G266600, Potri.001G266900, Potri.001G267600, Potri.001G268400, Potri.001G272300, Potri.001G275300, Potri.001G275700, Potri.001G279300, Potri.001G281700, Potri.001G283300, Potri.001G296500, Potri.001G300800, Potri.001G302100, Potri.001G304000, Potri.001G304200, Potri.001G304900,
Potri.001G305200, Potri.001G306900, Potri.001G307800, Potri.001G311300, Potri.001G312200, Potri.001G314200, Potri.001G315900, Potri.001G331000, Potri.001G331800, Potri.001G333600, Potri.001G333900, Potri.001G336300, Potri.001G337900, Potri.001G338700, Potri.001G339400, Potri.001G340200, Potri.001G340300, Potri.001G340400, Potri.001G340600, Potri.001G344200, Potri.001G346200, Potri.001G350000, Potri.001G352700, Potri.001G356500, Potri.001G360600,
Potri.001G367300, Potri.001G372500, Potri.001G378900, Potri.001G383600, Potri.001G390000, Potri.001G393800, Potri.001G394700, Potri.001G397800, Potri.001G399400, Potri.001G399900, Potri.001G400300, Potri.001G401000, Potri.001G408800, Potri.001G416500, Potri.001G416700, Potri.001G418600, Potri.001G423000, Potri.001G433100, Potri.001G435600, Potri.001G438500, Potri.001G448100, Potri.001G449500, Potri.001G450700, Potri.001G451800, Potri.001G456300,
Potri.001G465900, Potri.002G001800, Potri.002G004600, Potri.002G009100, Potri.002G014900, Potri.002G015900, Potri.002G018800, Potri.002G018900, Potri.002G022200, Potri.002G032600, Potri.002G033200, Potri.002G034200, Potri.002G034500, Potri.002G037700, Potri.002G042800, Potri.002G042900, Potri.002G044000, Potri.002G047700, Potri.002G049500, Potri.002G051000, Potri.002G051700, Potri.002G052300, Potri.002G052400, Potri.002G054700, Potri.002G055000,
Potri.002G055100, Potri.002G059100, Potri.002G059300, Potri.002G059500, Potri.002G059800, Potri.002G061700, Potri.002G061800, Potri.002G063800, Potri.002G065200, Potri.002G076900, Potri.002G077900, Potri.002G079900, Potri.002G080500, Potri.002G081900, Potri.002G082000, Potri.002G082400, Potri.002G082500, Potri.002G086100, Potri.002G089900, Potri.002G090100, Potri.002G090200, Potri.002G090700, Potri.002G093100, Potri.002G093900, Potri.002G094000,
Potri.002G097600, Potri.002G100400, Potri.002G107600, Potri.002G108400, Potri.002G108700, Potri.002G112100, Potri.002G112600, Potri.002G113000, Potri.002G115500, Potri.002G118100, Potri.002G124900, Potri.002G126800, Potri.002G131200, Potri.002G135900, Potri.002G136000, Potri.002G138100, Potri.002G140500, Potri.002G149400, Potri.002G154200, Potri.002G158400, Potri.002G161900, Potri.002G163700, Potri.002G165000, Potri.002G166400, Potri.002G167300,
Potri.002G172000, Potri.002G174000, Potri.002G175900, Potri.002G178900, Potri.002G179100, Potri.002G181400, Potri.002G182000, Potri.002G182400, Potri.002G185500, Potri.002G186800, Potri.002G188700, Potri.002G189900, Potri.002G193600, Potri.002G193900, Potri.002G195300, Potri.002G197400, Potri.002G197900, Potri.002G198900, Potri.002G204900, Potri.002G206400, Potri.002G210400, Potri.002G213200, Potri.002G214500, Potri.002G222500, Potri.002G224600,
Potri.002G224700, Potri.002G227200, Potri.002G235800, Potri.002G240700, Potri.002G253400, Potri.002G254200, Potri.003G003700, Potri.003G006100, Potri.003G006200, Potri.003G015700, Potri.003G017400, Potri.003G023500, Potri.003G028000, Potri.003G038500, Potri.003G044200, Potri.003G044500, Potri.003G045000, Potri.003G049000, Potri.003G052000, Potri.003G053300, Potri.003G058600, Potri.003G061900, Potri.003G064900, Potri.003G066400, Potri.003G077500,
Potri.003G080200, Potri.003G081900, Potri.003G082400, Potri.003G083800, Potri.003G088900, Potri.003G092200, Potri.003G096700, Potri.003G098600, Potri.003G100500, Potri.003G108800, Potri.003G110600, Potri.003G117000, Potri.003G117100, Potri.003G118100, Potri.003G119700, Potri.003G123700, Potri.003G124800, Potri.003G127000, Potri.003G129200, Potri.003G136100, Potri.003G136200, Potri.003G136600, Potri.003G137400, Potri.003G140300, Potri.003G142400,
Potri.003G146000, Potri.003G149000, Potri.003G151000, Potri.003G153000, Potri.003G157900, Potri.003G163200, Potri.003G165800, Potri.003G171200, Potri.003G178100, Potri.003G188500, Potri.003G191200, Potri.003G191400, Potri.003G198300, Potri.003G205200, Potri.003G215100, Potri.003G219700, Potri.004G001600, Potri.004G002700, Potri.004G018600, Potri.004G022700, Potri.004G026100, Potri.004G026700, Potri.004G032700, Potri.004G033000, Potri.004G038800,
Potri.004G042700, Potri.004G046500, Potri.004G047100, Potri.004G078200, Potri.004G080100, Potri.004G084000, Potri.004G088700, Potri.004G098600, Potri.004G101700, Potri.004G107100, Potri.004G116600, Potri.004G116800, Potri.004G123800, Potri.004G124500, Potri.004G127200, Potri.004G128200, Potri.004G135000, Potri.004G147200, Potri.004G151900, Potri.004G157700, Potri.004G159400, Potri.004G165300, Potri.004G170200, Potri.004G170700, Potri.004G172200,
Potri.004G172300, Potri.004G175300, Potri.004G175400, Potri.004G178000, Potri.004G180900, Potri.004G183500, Potri.004G187200, Potri.004G188200, Potri.004G191900, Potri.004G192100, Potri.004G193400, Potri.004G195500, Potri.004G204600, Potri.004G207200, Potri.004G208200, Potri.004G213200, Potri.004G214600, Potri.004G226900, Potri.005G000400, Potri.005G001600, Potri.005G001800, Potri.005G006600, Potri.005G007300, Potri.005G011400, Potri.005G012000,
Potri.005G024800, Potri.005G025600, Potri.005G031000, Potri.005G047500, Potri.005G049900, Potri.005G053900, Potri.005G062500, Potri.005G071200, Potri.005G077200, Potri.005G078700, Potri.005G082200, Potri.005G083100, Potri.005G085500, Potri.005G086300, Potri.005G086800, Potri.005G087300, Potri.005G087500, Potri.005G088300, Potri.005G096000, Potri.005G097000, Potri.005G099600, Potri.005G105300, Potri.005G106300, Potri.005G106500, Potri.005G108000,
Potri.005G109700, Potri.005G109900, Potri.005G113400, Potri.005G115100, Potri.005G118600, Potri.005G122600, Potri.005G129000, Potri.005G131300, Potri.005G132500, Potri.005G132600, Potri.005G132800, Potri.005G134000, Potri.005G147400, Potri.005G148100, Potri.005G150300, Potri.005G152500, Potri.005G153800, Potri.005G156700, Potri.005G156900, Potri.005G157300, Potri.005G158600, Potri.005G160700, Potri.005G165600, Potri.005G179100, Potri.005G179200,
Potri.005G181400, Potri.005G182300, Potri.005G182800, Potri.005G185800, Potri.005G190300, Potri.005G192300, Potri.005G195500, Potri.005G195700, Potri.005G202000, Potri.005G202600, Potri.005G205000, Potri.005G214400, Potri.005G219100, Potri.005G221600, Potri.005G222000, Potri.005G233300, Potri.005G235400, Potri.005G239900, Potri.005G250800, Potri.005G251600, Potri.005G255000, Potri.005G255100, Potri.005G256300, Potri.005G256700, Potri.005G258300,
Potri.005G259600, Potri.006G006200, Potri.006G010100, Potri.006G011500, Potri.006G012000, Potri.006G013200, Potri.006G017600, Potri.006G018400, Potri.006G018900, Potri.006G020100, Potri.006G024100, Potri.006G031700, Potri.006G034500, Potri.006G041300, Potri.006G041400, Potri.006G046700, Potri.006G048800, Potri.006G055800, Potri.006G055900, Potri.006G056300, Potri.006G057300, Potri.006G058400, Potri.006G060000, Potri.006G062300, Potri.006G065300,
Potri.006G067400, Potri.006G072100, Potri.006G073100, Potri.006G074900, Potri.006G075600, Potri.006G081400, Potri.006G083000, Potri.006G085800, Potri.006G086400, Potri.006G087800, Potri.006G092400, Potri.006G092700, Potri.006G093000, Potri.006G093600, Potri.006G095200, Potri.006G095400, Potri.006G103000, Potri.006G105200, Potri.006G112400, Potri.006G115100, Potri.006G116200, Potri.006G119700, Potri.006G123200, Potri.006G132100, Potri.006G133300,
Potri.006G139200, Potri.006G142100, Potri.006G145100, Potri.006G147700, Potri.006G155000, Potri.006G155300, Potri.006G155800, Potri.006G157200, Potri.006G163000, Potri.006G165300, Potri.006G165900, Potri.006G174700, Potri.006G180600, Potri.006G182300, Potri.006G182400, Potri.006G182800, Potri.006G185800, Potri.006G193300, Potri.006G197400, Potri.006G198400, Potri.006G201000, Potri.006G202100, Potri.006G205200, Potri.006G207000, Potri.006G207300,
Potri.006G210500, Potri.006G213400, Potri.006G218700, Potri.006G235300, Potri.006G240100, Potri.006G249200, Potri.006G256400, Potri.006G257900, Potri.006G260700, Potri.006G263300, Potri.006G268600, Potri.006G268900, Potri.006G269100, Potri.006G270200, Potri.006G271400, Potri.006G278700, Potri.006G280100, Potri.007G011200, Potri.007G014600, Potri.007G026300, Potri.007G027900, Potri.007G030900, Potri.007G032200, Potri.007G033700, Potri.007G041200,
Potri.007G041800, Potri.007G048200, Potri.007G049000, Potri.007G049200, Potri.007G051100, Potri.007G051500, Potri.007G059000, Potri.007G060600, Potri.007G062900, Potri.007G064400, Potri.007G067500, Potri.007G071000, Potri.007G085300, Potri.007G088100, Potri.007G090900, Potri.007G100200, Potri.007G102700, Potri.007G107800, Potri.007G110200, Potri.007G119500, Potri.007G127900, Potri.007G132100, Potri.007G135100, Potri.007G136500, Potri.007G137000,
Potri.007G137900, Potri.007G143600, Potri.007G144800, Potri.007G146500, Potri.008G002300, Potri.008G020000, Potri.008G020600, Potri.008G020700, Potri.008G031800, Potri.008G039500, Potri.008G055900, Potri.008G062300, Potri.008G064500, Potri.008G069400, Potri.008G078300, Potri.008G090800, Potri.008G092000, Potri.008G096400, Potri.008G101100, Potri.008G101500, Potri.008G103500, Potri.008G118000, Potri.008G121400, Potri.008G125000, Potri.008G127200,
Potri.008G129500, Potri.008G134800, Potri.008G139000, Potri.008G142200, Potri.008G150100, Potri.008G151600, Potri.008G151700, Potri.008G156600, Potri.008G159500, Potri.008G167400, Potri.008G171400, Potri.008G172000, Potri.008G173900, Potri.008G174400, Potri.008G178000, Potri.008G184000, Potri.008G185400, Potri.008G195600, Potri.008G198000, Potri.008G217200, Potri.008G221600, Potri.008G224200, Potri.008G224500, Potri.009G002000, Potri.009G006500,
Potri.009G014800, Potri.009G018700, Potri.009G020700, Potri.009G022400, Potri.009G033300, Potri.009G036300, Potri.009G037700, Potri.009G044100, Potri.009G044400, Potri.009G045100, Potri.009G051700, Potri.009G052000, Potri.009G055700, Potri.009G059900, Potri.009G062000, Potri.009G074400, Potri.009G079600, Potri.009G088700, Potri.009G098100, Potri.009G099300, Potri.009G099800, Potri.009G100700, Potri.009G106800, Potri.009G112600, Potri.009G112700,
Potri.009G121300, Potri.009G133300, Potri.009G135200, Potri.009G136600, Potri.009G138000, Potri.009G140100, Potri.009G143100, Potri.009G147200, Potri.009G147400, Potri.009G147700, Potri.009G148700, Potri.009G163100, Potri.009G165100, Potri.009G170500, Potri.010G001100, Potri.010G009700, Potri.010G010600, Potri.010G027500, Potri.010G031800, Potri.010G032300, Potri.010G033500, Potri.010G041600, Potri.010G044400, Potri.010G048200, Potri.010G050900,
Potri.010G051700, Potri.010G058700, Potri.010G060200, Potri.010G064500, Potri.010G065000, Potri.010G065900, Potri.010G069600, Potri.010G071800, Potri.010G075000, Potri.010G079300, Potri.010G081400, Potri.010G082700, Potri.010G082800, Potri.010G087900, Potri.010G092200, Potri.010G094100, Potri.010G099400, Potri.010G099500, Potri.010G100700, Potri.010G103800, Potri.010G109300, Potri.010G109900, Potri.010G116400, Potri.010G117000, Potri.010G123000,
Potri.010G140600, Potri.010G146600, Potri.010G149500, Potri.010G150600, Potri.010G168200, Potri.010G168900, Potri.010G183000, Potri.010G184800, Potri.010G186000, Potri.010G191500, Potri.010G203800, Potri.010G208000, Potri.010G211000, Potri.010G211400, Potri.010G213800, Potri.010G215500, Potri.010G223300, Potri.010G224600, Potri.010G225200, Potri.010G230100, Potri.010G232100, Potri.010G234300, Potri.010G236500, Potri.010G237400, Potri.010G237500,
Potri.010G237700, Potri.010G238400, Potri.010G239500, Potri.010G241000, Potri.010G255400, Potri.011G000900, Potri.011G003000, Potri.011G004000, Potri.011G004900, Potri.011G006100, Potri.011G011400, Potri.011G011900, Potri.011G012900, Potri.011G016000, Potri.011G022300, Potri.011G023900, Potri.011G025300, Potri.011G040800, Potri.011G041500, Potri.011G043300, Potri.011G044100, Potri.011G046500, Potri.011G046700, Potri.011G048500, Potri.011G048700,
Potri.011G049100, Potri.011G052900, Potri.011G053300, Potri.011G060800, Potri.011G062400, Potri.011G062700, Potri.011G065800, Potri.011G069400, Potri.011G073800, Potri.011G081600, Potri.011G083900, Potri.011G084100, Potri.011G084300, Potri.011G087200, Potri.011G090600, Potri.011G093700, Potri.011G096500, Potri.011G107800, Potri.011G109500, Potri.011G118900, Potri.011G122900, Potri.011G123200, Potri.011G124000, Potri.011G130400, Potri.011G138100,
Potri.011G142000, Potri.011G142300, Potri.011G144300, Potri.011G152200, Potri.011G154000, Potri.011G156500, Potri.012G000500, Potri.012G002500, Potri.012G006100, Potri.012G007500, Potri.012G007800, Potri.012G016900, Potri.012G017500, Potri.012G024400, Potri.012G025200, Potri.012G025600, Potri.012G026500, Potri.012G028200, Potri.012G032300, Potri.012G036000, Potri.012G038300, Potri.012G042700, Potri.012G043500, Potri.012G058900, Potri.012G065600,
Potri.012G068600, Potri.012G069800, Potri.012G071700, Potri.012G078900, Potri.012G079600, Potri.012G081300, Potri.012G081400, Potri.012G097600, Potri.012G098400, Potri.012G103800, Potri.012G109500, Potri.012G122700, Potri.012G126700, Potri.012G134200, Potri.012G135700, Potri.012G145100, Potri.012G145800, Potri.013G001400, Potri.013G002600, Potri.013G005500, Potri.013G006700, Potri.013G010000, Potri.013G012100, Potri.013G015600, Potri.013G016100,
Potri.013G018400, Potri.013G018600, Potri.013G028800, Potri.013G036300, Potri.013G037200, Potri.013G048400, Potri.013G050700, Potri.013G059300, Potri.013G059600, Potri.013G073400, Potri.013G079600, Potri.013G079800, Potri.013G085700, Potri.013G092000, Potri.013G098900, Potri.013G100500, Potri.013G100600, Potri.013G108700, Potri.013G113700, Potri.013G115500, Potri.013G117100, Potri.013G118900, Potri.013G123100, Potri.013G127300, Potri.013G131100,
Potri.013G132200, Potri.013G132400, Potri.013G135600, Potri.013G148500, Potri.013G151900, Potri.013G155800, Potri.013G157900, Potri.013G158200, Potri.014G002900, Potri.014G005300, Potri.014G005600, Potri.014G007300, Potri.014G007600, Potri.014G007900, Potri.014G009300, Potri.014G009400, Potri.014G009600, Potri.014G010600, Potri.014G010900, Potri.014G012000, Potri.014G013400, Potri.014G016500, Potri.014G017800, Potri.014G018800, Potri.014G022900,
Potri.014G026900, Potri.014G030000, Potri.014G036300, Potri.014G038400, Potri.014G039500, Potri.014G044500, Potri.014G049300, Potri.014G050200, Potri.014G055600, Potri.014G058400, Potri.014G058500, Potri.014G061100, Potri.014G061200, Potri.014G061400, Potri.014G072400, Potri.014G076100, Potri.014G078500, Potri.014G078700, Potri.014G079400, Potri.014G088700, Potri.014G091400, Potri.014G094900, Potri.014G098400, Potri.014G099700, Potri.014G100300,
Potri.014G102100, Potri.014G106300, Potri.014G107700, Potri.014G107900, Potri.014G108000, Potri.014G111400, Potri.014G112000, Potri.014G116800, Potri.014G118300, Potri.014G118500, Potri.014G129000, Potri.014G129100, Potri.014G133000, Potri.014G135000, Potri.014G137600, Potri.014G144000, Potri.014G146100, Potri.014G147200, Potri.014G149900, Potri.014G152200, Potri.014G156300, Potri.014G156800, Potri.014G157500, Potri.014G159000, Potri.014G163200,
Potri.014G163300, Potri.014G168800, Potri.014G172500, Potri.014G173200, Potri.014G174800, Potri.014G177900, Potri.014G180100, Potri.014G181600, Potri.014G185400, Potri.014G186000, Potri.014G186600, Potri.014G187900, Potri.014G188900, Potri.014G189100, Potri.015G007900, Potri.015G010400, Potri.015G010600, Potri.015G011900, Potri.015G012400, Potri.015G012700, Potri.015G015900, Potri.015G018800, Potri.015G027900, Potri.015G033200, Potri.015G035800,
Potri.015G038200, Potri.015G038900, Potri.015G041000, Potri.015G045300, Potri.015G045600, Potri.015G046600, Potri.015G055500, Potri.015G066100, Potri.015G070800, Potri.015G074200, Potri.015G078300, Potri.015G079700, Potri.015G083700, Potri.015G084700, Potri.015G091300, Potri.015G091900, Potri.015G097400, Potri.015G101900, Potri.015G116400, Potri.015G119000, Potri.015G122400, Potri.015G129100, Potri.015G135800, Potri.015G138200, Potri.015G147300,
Potri.016G001100, Potri.016G004200, Potri.016G006500, Potri.016G011400, Potri.016G025500, Potri.016G031400, Potri.016G031600, Potri.016G032400, Potri.016G046000, Potri.016G047500, Potri.016G049900, Potri.016G050400, Potri.016G051000, Potri.016G051800, Potri.016G058300, Potri.016G061400, Potri.016G067900, Potri.016G068600, Potri.016G068800, Potri.016G071300, Potri.016G079800, Potri.016G079900, Potri.016G080400, Potri.016G083200, Potri.016G090600,
Potri.016G094900, Potri.016G097900, Potri.016G101400, Potri.016G110700, Potri.016G116100, Potri.016G121400, Potri.016G130300, Potri.017G002200, Potri.017G007000, Potri.017G013700, Potri.017G014100, Potri.017G021200, Potri.017G028900, Potri.017G039200, Potri.017G045400, Potri.017G054300, Potri.017G056300, Potri.017G057800, Potri.017G065300, Potri.017G065600, Potri.017G067400, Potri.017G067800, Potri.017G071000, Potri.017G072300, Potri.017G073400,
Potri.017G074300, Potri.017G074800, Potri.017G077200, Potri.017G078500, Potri.017G080700, Potri.017G092400, Potri.017G093000, Potri.017G099800, Potri.017G101100, Potri.017G103100, Potri.017G110000, Potri.017G111400, Potri.017G139000, Potri.017G143300, Potri.017G148400, Potri.018G002100, Potri.018G002900, Potri.018G006000, Potri.018G006500, Potri.018G010700, Potri.018G012900, Potri.018G017300, Potri.018G022300, Potri.018G025600, Potri.018G027800,
Potri.018G030000, Potri.018G031700, Potri.018G032100, Potri.018G032200, Potri.018G033100, Potri.018G037900, Potri.018G039000, Potri.018G043400, Potri.018G044400, Potri.018G047400, Potri.018G050100, Potri.018G053300, Potri.018G054600, Potri.018G058600, Potri.018G064800, Potri.018G069900, Potri.018G079500, Potri.018G079800, Potri.018G085500, Potri.018G090100, Potri.018G091400, Potri.018G102400, Potri.018G107600, Potri.018G109500, Potri.018G112100,
Potri.018G114600, Potri.018G121600, Potri.018G124700, Potri.018G126200, Potri.018G127500, Potri.018G127800, Potri.018G134400, Potri.018G135700, Potri.018G135800, Potri.018G136300, Potri.018G137100, Potri.018G148900, Potri.018G152100, Potri.019G002400, Potri.019G006100, Potri.019G027600, Potri.019G030100, Potri.019G030800, Potri.019G034000, Potri.019G038500, Potri.019G039500, Potri.019G042300, Potri.019G047000, Potri.019G055400, Potri.019G058200,
Potri.019G069200, Potri.019G070800, Potri.019G074900, Potri.019G077100, Potri.019G080100, Potri.019G083800, Potri.019G089900, Potri.019G095100, Potri.019G097500, Potri.019G100300, Potri.019G101600, Potri.019G106800, Potri.019G110100, Potri.019G111300, Potri.019G114000, Potri.019G131100, Potri.T002400, Potri.T012700, Potri.T020800, Potri.T034400, Potri.T035400, Potri.T039500, Potri.T044100, Potri.T060600, Potri.T066200,
Potri.T067300, Potri.T070200, Potri.T074800, Potri.T077100, Potri.T078300, Potri.T078800, Potri.T081700, Potri.T092100, Potri.T093200, Potri.T098800, Potri.T102500, Potri.T104700, Potri.T123200, Potri.T124000, Potri.T125400, Potri.T129100, Potri.T139600, Potri.T139800, Potri.T140000, Potri.T140800, Potri.T140900, Potri.T141400, Potri.T142000, Potri.T145200, Potri.T146200,
Potri.T147700, Potri.T152200, Potri.T171800, Potri.T174200, Potri.T174500, Potri.T175600

Regulon: Potri.004G046300 targets
